# Butanoate metabolism - Salvelinus fontinalis (brook trout)
KEGG pathway sfon00650
Organism: Salvelinus fontinalis (brook trout) (Eukaryotes > Animals > Fishes > other Teleostei)
The steps and any description are KEGG's general ones. This genome's genes are matched to them by orthology.
Class: Metabolism > Carbohydrate metabolism

[GABA (gamma-Aminobutyrate) shunt (module M00027, complete in this genome)]
(1) L-Glutamate => 4-Aminobutanoate. L-Glutamate <=> 4-Aminobutanoate + CO2 (R00261, EC 4.1.1.15). Catalysed by glutamate decarboxylase: 129813926, 129814081, 129816286, gad1a (129821281), 129824317, gad2 (129859299).
(2) 4-Aminobutanoate <=> Succinate semialdehyde. 4-Aminobutanoate + 2-Oxoglutarate <=> Succinate semialdehyde + L-Glutamate (R01648, EC 2.6.1.19). Catalysed by 4-aminobutyrate aminotransferase / (S)-3-amino-2-methylpropionate transaminase: 129844756, 129844924.
(3) Succinate semialdehyde => Succinate. Succinate semialdehyde + NAD+ + H2O <=> Succinate + NADH + H+ (R00713, EC 1.2.1.24). Catalysed by succinate-semialdehyde dehydrogenase: 129838148, aldh5a1 (129857653).

[Ketone body biosynthesis, acetyl-CoA => acetoacetate/3-hydroxybutyrate/acetone (module M00088, partly present)]
(1) Acetyl-CoA <=> Acetoacetyl-CoA. 2 Acetyl-CoA <=> CoA + Acetoacetyl-CoA (R00238, EC 2.3.1.9). Catalysed by acetyl-CoA C-acetyltransferase: acat2 (129825326), acat1 (129868263).
(2) Acetoacetyl-CoA + Acetyl-CoA => (S)-3-Hydroxy-3-methylglutaryl-CoA. (S)-3-Hydroxy-3-methylglutaryl-CoA + CoA <=> Acetyl-CoA + H2O + Acetoacetyl-CoA (R01978, EC 2.3.3.10). Catalysed by hydroxymethylglutaryl-CoA synthase: hmgcs1 (129819011).
(3) (S)-3-Hydroxy-3-methylglutaryl-CoA => Acetoacetate + Acetyl-CoA. (S)-3-Hydroxy-3-methylglutaryl-CoA <=> Acetyl-CoA + Acetoacetate (R01360, EC 4.1.3.4). Catalysed by hydroxymethylglutaryl-CoA lyase: hmgcl (129811551), 129812775, hmgcll1 (129828708), 129859998.
(4) Acetoacetate <=> (R)-3-Hydroxybutanoate. (R)-3-Hydroxybutanoate + NAD+ <=> Acetoacetate + NADH + H+ (R01361, EC 1.1.1.30). Catalysed by 3-hydroxybutyrate dehydrogenase: bdh1 (129823279).
(5) From the product of step 3: Acetoacetate => Acetone. Reaction R01366. No gene is listed for this step.

[Further reactions]
- Acetoacetate <=> Acetoacetyl-CoA. Succinyl-CoA + Acetoacetate <=> Succinate + Acetoacetyl-CoA (R00410, EC 2.8.3.5). Catalysed by 3-oxoacid CoA-transferase: 129826698, oxct1a (129853846), 129863890.
- Acetoacetate => Acetoacetyl-CoA. ATP + Acetoacetate + CoA <=> AMP + Diphosphate + Acetoacetyl-CoA (R01357, EC 6.2.1.16). Catalysed by acetoacetyl-CoA synthetase: aacs (129853037).
- Butanoyl-CoA => Crotonoyl-CoA. Butanoyl-CoA + FAD <=> FADH2 + Crotonoyl-CoA (R01175, EC 1.3.8.1). Catalysed by butyryl-CoA dehydrogenase: acads (129818098).
- Butanoic acid => Butanoyl-CoA. ATP + Butanoic acid + CoA <=> AMP + Diphosphate + Butanoyl-CoA (R01176, EC 6.2.1.2). Catalysed by medium-chain acyl-CoA synthetase: acsm3 (129842315).
- Crotonoyl-CoA <=> (S)-3-Hydroxybutanoyl-CoA. (S)-3-Hydroxybutanoyl-CoA <=> Crotonoyl-CoA + H2O (R03026, EC 4.2.1.17). Catalysed by enoyl-CoA hydratase: echs1 (129836050); enoyl-CoA hydratase / 3-hydroxyacyl-CoA dehydrogenase / 3,2-trans-enoyl-CoA isomerase: ehhadh (129816904); enoyl-CoA hydratase / long-chain 3-hydroxyacyl-CoA dehydrogenase: hadhab (129811923), 129813139.
- (S)-3-Hydroxybutanoyl-CoA <=> Acetoacetyl-CoA. (S)-3-Hydroxybutanoyl-CoA + NAD+ <=> Acetoacetyl-CoA + NADH + H+ (R01975, EC 1.1.1.35). Catalysed by 3-hydroxyacyl-CoA dehydrogenase: 129845922, 129845923; enoyl-CoA hydratase / 3-hydroxyacyl-CoA dehydrogenase / 3,2-trans-enoyl-CoA isomerase: ehhadh.
- 2-Oxoglutarate => 2-Hydroxyglutarate. 2-Hydroxyglutarate + FAD <=> 2-Oxoglutarate + FADH2 (R03534, EC 1.1.99.2). Catalysed by 2-hydroxyglutarate dehydrogenase: l2hgdh (129811310).

[Modules complete in this genome]
- GABA (gamma-Aminobutyrate) shunt (M00027)
